# Protein biosynthesis > mRNA quality control

Organism: Amborella trichopoda
Source: MapMan bin assignment (PLAZA 5.0)

Protein biosynthesis > mRNA quality control > Exon Junction complex (EJC) (14):
ATR0829G029, ATR0684G092, ATR0584G055, ATR0618G435, ATR0037G010, ATR0118G020, ATR0307G099, ATR0559G187, ATR0021G055, ATR0090G010, ATR0121G012, ATR1136G058, ATR0564G189, ATR0584G106

Protein biosynthesis > mRNA quality control > NMD Nonsense-Mediated Decay (10):
ATR0019G060, ATR0329G003, ATR0691G187, ATR0733G016, ATR0776G106, ATR0800G115, ATR0810G286, ATR0829G094, ATR1136G031, ATR1136G154

Protein biosynthesis > mRNA quality control > NGD No-Go Decay (7):
ATR0693G069, ATR0743G097, ATR0824G236, ATR0757G063, ATR0681G329, ATR0665G368, ATR0609G064

Identifier: 17.3
Parent bin: Protein biosynthesis
Child terms with annotated genes: Protein biosynthesis > mRNA quality control > Exon Junction complex (EJC) (14); Protein biosynthesis > mRNA quality control > NMD Nonsense-Mediated Decay (10); Protein biosynthesis > mRNA quality control > NGD No-Go Decay (7)
